RNA processing > pre-mRNA splicing > U2-type-intron-specific major spliceosome > U5 small nuclear ribonucleoprotein particle (snRNP) > protein factor (SNU114/U5-116kDa)
Brassica napus, MapMan bin assignment (PLAZA 5.0)

Identifier: 16.2.1.4.2
Parent bin: RNA processing > pre-mRNA splicing > U2-type-intron-specific major spliceosome > U5 small nuclear ribonucleoprotein particle (snRNP)

Genes assigned to this bin (4):
A06p43370, A08p36080, C08p02430, C08p51330
